Organism: Natrinema gari JCM 14663. Proteins placed by automatic annotation (unreviewed entries).

Sub-pathway: biotin from 7,8-diaminononanoate
Step 1 of 2: dethiobiotin synthase (EC 6.3.3.3). Genes: bioD (C486_01129, L9ZBK4)
  (7R,8S)-7,8-diammoniononanoate + CO2 + ATP = (4R,5S)-dethiobiotin + ADP + phosphate + 3 H(+) [RHEA:15805]
Step 2 of 2: biotin synthase (EC 2.8.1.6). Genes: bioB (C486_01144, L9ZDW8)
  (4R,5S)-dethiobiotin + (sulfur carrier)-SH + 2 reduced [2Fe-2S]-[ferredoxin] + 2 S-adenosyl-L-methionine = (sulfur carrier)-H + biotin + 2 5'-deoxyadenosine + 2 L-methionine + 2 oxidized [2Fe-2S]-[ferredoxin] [RHEA:22060]

Not placed at a step:
Member: 8-amino-7-oxononanoate carboxylating dehydrogenase (EC 2.6.1.121). Genes: bioU (C486_01139, L9ZCQ7)
  N(6)-[(2S,3R)-2-amino-8-carboxyoctan-3-yl]-L-lysyl-[protein] + CO2 + NAD(+) + H2O = (7R,8S)-8-amino-7-(carboxyamino)nonanoate + (S)-2-amino-6-oxohexanoyl-[protein] + NADH + 3 H(+) [RHEA:63676]
  (8S)-8-amino-7-oxononanoate + L-lysyl-[protein] + CO2 = (7R,8S)-8-amino-7-(carboxyamino)nonanoate + (S)-2-amino-6-oxohexanoyl-[protein] + 2 H(+) [RHEA:63660]
  N(6)-[(2S,3R)-2-amino-8-carboxyoctan-3-yl]-L-lysyl-[protein] + CO2 + NADP(+) + H2O = (7R,8S)-8-amino-7-(carboxyamino)nonanoate + (S)-2-amino-6-oxohexanoyl-[protein] + NADPH + 3 H(+) [RHEA:63668]
  (8S)-8-amino-7-oxononanoate + L-lysyl-[protein] + NADPH + H(+) = N(6)-[(2S,3R)-2-amino-8-carboxyoctan-3-yl]-L-lysyl-[protein] + NADP(+) + H2O [RHEA:63664]
  (8S)-8-amino-7-oxononanoate + L-lysyl-[protein] + NADH + H(+) = N(6)-[(2S,3R)-2-amino-8-carboxyoctan-3-yl]-L-lysyl-[protein] + NAD(+) + H2O [RHEA:63672]

Pathway: biotin biosynthesis (cofactor biosynthesis) in Natrinema gari JCM 14663.
